Organism: Chenopodium quinoa
Source: MapMan bin assignment (MapMan store resource 546)

Group-I (14):
aur62003995-ra, aur62026506-ra, aur62029240-ra, aur62015632-ra, aur62042694-ra, aur62000776-ra, aur62002425-ra, aur62023765-ra, aur62005193-ra, aur62026311-ra, aur62028632-ra, aur62025134-ra, aur62008056-ra, aur62040251-ra

Group-II (8):
aur62027314-ra aur62031605-ra aur62012479-ra aur62021624-ra aur62043253-ra aur62007418-ra aur62039746-ra aur62008469-ra

MapMan bin: Cytoskeleton organisation > microfilament network > actin polymerisation > formin actin filament elongation factor activities
Identifier: 20.2.2.6
Parent bin: Cytoskeleton organisation > microfilament network > actin polymerisation
Child terms with annotated genes: Cytoskeleton organisation > microfilament network > actin polymerisation > formin actin filament elongation factor activities > group-I formin (14); Cytoskeleton organisation > microfilament network > actin polymerisation > formin actin filament elongation factor activities > group-II formin (8)
